Organism: Sequoiadendron giganteum
Source: MapMan bin assignment (PLAZA 5.0)

Genes assigned to this bin (1):
- SEGI_09588

MapMan bin: Multi-process regulation > phosphatidylinositol and inositol phosphate system > biosynthesis > phosphatidylinositol kinase activities > phosphatidylinositol 3,5-bisphosphate biosynthesis scaffold protein (VAC14)
Identifier: 27.5.1.4.5
Parent bin: Multi-process regulation > phosphatidylinositol and inositol phosphate system > biosynthesis > phosphatidylinositol kinase activities
